Organism: Ligilactobacillus apodemi DSM 16634 = JCM 16172. Proteins placed by automatic annotation (unreviewed entries).

Sub-pathway: D-glyceraldehyde 3-phosphate and glycerone phosphate from D-glucose
Step 2 of 4: glucose-6-phosphate isomerase (EC 5.3.1.9). Genes: pgi (FC32_GL001968, A0A0R1U547)
  alpha-D-glucose 6-phosphate = beta-D-fructose 6-phosphate [RHEA:11816]
Step 3 of 4: 6-phosphofructokinase (EC 2.7.1.11). Genes: pfkA (FC32_GL001235, A0A0R1TRA5)
  beta-D-fructose 6-phosphate + ATP = beta-D-fructose 1,6-bisphosphate + ADP + H(+) [RHEA:16109]

Sub-pathway: D-glyceraldehyde 3-phosphate from glycerone phosphate
Step 1 of 1: triose-phosphate isomerase (EC 5.3.1.1). Genes: tpiA (FC32_GL000780, A0A0R1TQ22)
  D-glyceraldehyde 3-phosphate = dihydroxyacetone phosphate [RHEA:18585]

Sub-pathway: pyruvate from D-glyceraldehyde 3-phosphate
Step 2 of 5: phosphoglycerate kinase (EC 2.7.2.3). Genes: pgk (FC32_GL000779, A0A0R1TY66)
  (2R)-3-phosphoglycerate + ATP = (2R)-3-phospho-glyceroyl phosphate + ADP [RHEA:14801]
Step 3 of 5: phosphoglycerate mutase (2,3-diphosphoglycerate-dependent) (EC 5.4.2.11); phosphoglycerate mutase (2,3-diphosphoglycerate-independent) (EC 5.4.2.12). Genes: gpmA (FC32_GL000103, A0A0R1TX65), gpmA (FC32_GL000430, A0A0R1U0Y9)
  (2R)-2-phosphoglycerate = (2R)-3-phosphoglycerate [RHEA:15901]
Step 4 of 5: phosphopyruvate hydratase (EC 4.2.1.11). Genes: eno (FC32_GL000781, A0A0R1TQ78)
  (2R)-2-phosphoglycerate = phosphoenolpyruvate + H2O [RHEA:10164]
Step 5 of 5: pyruvate kinase (EC 2.7.1.40). Genes: FC32_GL001234 (A0A0R1TRA7)
  pyruvate + ATP = phosphoenolpyruvate + ADP + H(+) [RHEA:18157]

Pathway: glycolysis (carbohydrate degradation) in Ligilactobacillus apodemi DSM 16634 = JCM 16172.
